Organism: Salisediminibacterium beveridgei. Proteins placed by automatic annotation (unreviewed entries).

Sub-pathway: L-tryptophan from chorismate
Step 1 of 5: anthranilate synthase (EC 4.1.3.27). Genes: trpE (BBEV_1447, A0A1D7QUW3)
  chorismate + L-glutamine = anthranilate + pyruvate + L-glutamate + H(+) [RHEA:21732]
Step 2 of 5: anthranilate phosphoribosyltransferase (EC 2.4.2.18). Genes: trpD (BBEV_1448, A0A1D7QUY1)
  N-(5-phospho-beta-D-ribosyl)anthranilate + diphosphate = 5-phospho-alpha-D-ribose 1-diphosphate + anthranilate [RHEA:11768]
Step 4 of 5: indole-3-glycerol-phosphate synthase (EC 4.1.1.48). Genes: trpC (BBEV_1449, A0A1D7QUX3)
  1-(2-carboxyphenylamino)-1-deoxy-D-ribulose 5-phosphate + H(+) = (1S,2R)-1-C-(indol-3-yl)glycerol 3-phosphate + CO2 + H2O [RHEA:23476]
Step 5 of 5: tryptophan synthase (EC 4.2.1.20). Genes: trpA-1 (BBEV_1451, A0A1D7QUX8), trpB-2 (BBEV_1565, A0A1D7QV76), trpA-2 (BBEV_3174, A0A1D7QZV0)
  (1S,2R)-1-C-(indol-3-yl)glycerol 3-phosphate + L-serine = D-glyceraldehyde 3-phosphate + L-tryptophan + H2O [RHEA:10532]
Step 5 of 5: tryptophan synthase (EC 4.2.1.20); phosphoribosylanthranilate isomerase (EC 5.3.1.24). Genes: trpB-1 (BBEV_1450, A0A1D7QUX5)
  (1S,2R)-1-C-(indol-3-yl)glycerol 3-phosphate + L-serine = D-glyceraldehyde 3-phosphate + L-tryptophan + H2O [RHEA:10532]
  N-(5-phospho-beta-D-ribosyl)anthranilate = 1-(2-carboxyphenylamino)-1-deoxy-D-ribulose 5-phosphate [RHEA:21540]

Pathway: L-tryptophan biosynthesis (amino-acid biosynthesis) in Salisediminibacterium beveridgei.
